EMBL GEMs Afifella pfennigii DSM 17143: Lipopolysaccharide Biosynthesis / Recycling
Organism: Afifella pfennigii DSM 17143
11 reactions and 9 genes.
The model file names no subsystems; reactions are grouped by the subsystem or pathway that their identifiers have in BiGG, VMH, KEGG or MetaCyc, so a group may be only a fragment of its pathway.

- D-Arabinose 5-phosphate + H2O + Phosphoenolpyruvate -> 3-Deoxy-D-manno-octulosonate 8-phosphate + Phosphate in the cytosol. 3-deoxy -D-manno-octulosonic -acid 8-phosphate synthase (EC 2.5.1.55), encoded by WP_026381907.1.
- H2O + 3-Deoxy-D-manno-octulosonate 8-phosphate -> 3-Deoxy-D-manno-2-octulosonate + Phosphate in the cytosol. 3-deoxy-manno-octulosonate-8-phosphatase (EC 3.1.3.45), no gene assigned.
- CTP + 3-Deoxy-D-manno-2-octulosonate -> CMP-3-deoxy-D-manno-octulosonate + Diphosphate in the cytosol. 3-deoxy-manno-octulosonate cytidylyltransferase (EC 2.7.7.38), encoded by WP_026381780.1.
- CMP-3-deoxy-D-manno-octulosonate + 2,3,2'3'-Tetrakis(beta-hydroxymyristoyl)-D-glucosaminyl-1,6-beta-D-glucosamine 1,4'-bisphosphate -> CMP + H+ + KDO-lipid IV(A) in the cytosol. 3-deoxy-D-manno-octulosonic acid transferase (EC 2.4.99.12), encoded by WP_034492483.1.
- CMP-3-deoxy-D-manno-octulosonate + KDO-lipid IV(A) -> CMP + H+ + KDO(2)-lipid IV(A) in the cytosol. 3-deoxy-D-manno-octulosonic acid transferase (EC 2.4.99.13), encoded by WP_034492483.1.
- (R)-3-Hydroxytetradecanoyl-[acyl-carrier protein] + UDP-N-acetyl-D-glucosamine <-> Acyl carrier protein + UDP-3-O-(3-hydroxytetradecanoyl)-N-acetylglucosamine in the cytosol. UDP-N-acetylglucosamine acyltransferase (EC 2.3.1.129), encoded by WP_026380142.1 or (WP_026379012.1 and WP_026380142.1).
- H2O + UDP-3-O-(3-hydroxytetradecanoyl)-N-acetylglucosamine -> Acetate + UDP-3-O-(3-hydroxytetradecanoyl)-D-glucosamine in the cytosol. UDP-3-O-acetylglucosamine deacetylase (EC 3.5.1.108), encoded by WP_051630497.1.
- (R)-3-Hydroxytetradecanoyl-[acyl-carrier protein] + UDP-3-O-(3-hydroxytetradecanoyl)-D-glucosamine -> Acyl carrier protein + H+ + UDP-2,3-bis(3-hydroxytetradecanoyl)glucosamine in the cytosol. UDP-3-O-(3-hydroxymyristoyl)glucosamine acyltransferase (EC 2.3.1.191), encoded by WP_026380140.1.
- 2,3-Bis(3-hydroxytetradecanoyl)-beta-D-glucosaminyl 1-phosphate + UDP-2,3-bis(3-hydroxytetradecanoyl)glucosamine -> H+ + Lipid A Disaccharide + UDP in the cytosol. Lipid A disaccaride synthase (EC 2.4.1.182), encoded by WP_026380144.1.
- ATP + Lipid A Disaccharide -> ADP + H+ + 2,3,2'3'-Tetrakis(beta-hydroxymyristoyl)-D-glucosaminyl-1,6-beta-D-glucosamine 1,4'-bisphosphate in the cytosol. Tetraacyldisaccharide 4'kinase (EC 2.7.1.130), encoded by WP_026381349.1.
- H2O + UDP-2,3-bis(3-hydroxytetradecanoyl)glucosamine -> 2 H+ + 2,3-Bis(3-hydroxytetradecanoyl)-beta-D-glucosaminyl 1-phosphate + UMP in the cytosol. UDP-sugar hydrolase (EC 3.6.1.54), no gene assigned.

Genes: WP_026381780.1, WP_026381907.1, WP_026380144.1, WP_034492483.1, WP_026381349.1, WP_026380140.1, WP_026380142.1, WP_026379012.1, WP_051630497.1